# Phenylalanine, tyrosine and tryptophan biosynthesis - Vagococcus zengguangii
KEGG pathway vao00400
Organism: Vagococcus zengguangii (Prokaryotes > Bacteria > Bacilli > Vagococcus)
The steps and any description are KEGG's general ones. This genome's genes are matched to them by orthology.
Only part of this genome's gene assignments is listed here.
Class: Metabolism > Amino acid metabolism

## Shikimate pathway, phosphoenolpyruvate + erythrose-4P => chorismate (module M00022, partly present)
1. Phosphoenolpyruvate + D-Erythrose 4-phosphate => 2-Dehydro-3-deoxy-D-arabino-heptonate 7-phosphate. Phosphoenolpyruvate + D-Erythrose 4-phosphate + H2O <=> 2-Dehydro-3-deoxy-D-arabino-heptonate 7-phosphate + Orthophosphate (R01826, EC 2.5.1.54). Catalysed by 3-deoxy-7-phosphoheptulonate synthase: aroF (FA707_03760).
2. 2-Dehydro-3-deoxy-D-arabino-heptonate 7-phosphate => 3-Dehydroquinate. Reaction R03083.
3. 3-Dehydroquinate <=> 3-Dehydroshikimate. 3-Dehydroquinate <=> 3-Dehydroshikimate + H2O (R03084, EC 4.2.1.10). Catalysed by 3-dehydroquinate dehydratase I: aroD (FA707_04975).
4. 3-Dehydroshikimate <=> Shikimate. Reaction R02413.
5. Shikimate => Shikimate 3-phosphate. Reaction R02412.
6. Shikimate 3-phosphate <=> 5-O-(1-Carboxyvinyl)-3-phosphoshikimate. Phosphoenolpyruvate + Shikimate 3-phosphate <=> Orthophosphate + 5-O-(1-Carboxyvinyl)-3-phosphoshikimate (R03460, EC 2.5.1.19). Catalysed by 3-phosphoshikimate 1-carboxyvinyltransferase: aroA (FA707_03775).
7. 5-O-(1-Carboxyvinyl)-3-phosphoshikimate => Chorismate. 5-O-(1-Carboxyvinyl)-3-phosphoshikimate <=> Chorismate + Orthophosphate (R01714, EC 4.2.3.5). Catalysed by chorismate synthase: aroC (FA707_03770).

## Further reactions
  Chorismate <=> Prephenate (R01715, EC 5.4.99.5). Catalysed by chorismate mutase: FA707_01160.
